L-leucine biosynthesis in Capnocytophaga cynodegmi

Class: Amino-acid biosynthesis. Proteins placed by automatic annotation (unreviewed entries).

Sub-pathway: L-leucine from 3-methyl-2-oxobutanoate
Step 4 of 4: branched-chain-amino-acid transaminase (EC 2.6.1.42). Genes: ilvE (CCYN2B_40084, A0A0B7HFD6)
  L-valine + 2-oxoglutarate = 3-methyl-2-oxobutanoate + L-glutamate [RHEA:24813]
  L-isoleucine + 2-oxoglutarate = (S)-3-methyl-2-oxopentanoate + L-glutamate [RHEA:24801]
  L-leucine + 2-oxoglutarate = 4-methyl-2-oxopentanoate + L-glutamate [RHEA:18321]
